# Protein homeostasis > proteolysis > serine-type peptidase activities > S8-class protease (subtilisin) families > protease (SBT6.1)

Organism: Cardamine hirsuta
Source: MapMan bin assignment (PLAZA 5.0)

Genes assigned to this bin (1):
- CARHR193250

Identifier: 19.4.2.1.6
Parent bin: Protein homeostasis > proteolysis > serine-type peptidase activities > S8-class protease (subtilisin) families
